Pathway: Ubiquinone and other terpenoid-quinone biosynthesis - Rothia terrae
KEGG pathway rter00130
Organism: Rothia terrae (Prokaryotes > Bacteria > Actinomycetota > Rothia)
The steps and any description are KEGG's general ones. This genome's genes are matched to them by orthology.
Class: Metabolism > Metabolism of cofactors and vitamins

Menaquinone biosynthesis, chorismate (+ polyprenyl-PP) => menaquinol (module M00116, partly present)
1) Chorismate <=> Isochorismate (R01717, EC 5.4.4.2). Catalysed by isochorismate synthase: IDM49_02105.
2) Isochorismate => 2-Succinyl-5-enolpyruvyl-6-hydroxy-3-cyclohexene-1-carboxylate. Isochorismate + 2-Oxoglutarate <=> 2-Succinyl-5-enolpyruvyl-6-hydroxy-3-cyclohexene-1-carboxylate + CO2 (R08165, EC 2.2.1.9). Catalysed by 2-succinyl-5-enolpyruvyl-6-hydroxy-3-cyclohexene-1-carboxylate synthase: menD (IDM49_02755).
3) 2-Succinyl-5-enolpyruvyl-6-hydroxy-3-cyclohexene-1-carboxylate => (1R,6R)-6-Hydroxy-2-succinylcyclohexa-2,4-diene-1-carboxylate. Reaction R08166. No gene is listed for this step.
4) (1R,6R)-6-Hydroxy-2-succinylcyclohexa-2,4-diene-1-carboxylate => 2-Succinylbenzoate. 2-Succinylbenzoate + H2O <=> (1R,6R)-6-Hydroxy-2-succinylcyclohexa-2,4-diene-1-carboxylate (R04031, EC 4.2.1.113). Catalysed by o-succinylbenzoate synthase: IDM49_02750.
5) 2-Succinylbenzoate => 2-Succinylbenzoyl-CoA. ATP + 2-Succinylbenzoate + CoA <=> AMP + Diphosphate + 2-Succinylbenzoyl-CoA (R04030, EC 6.2.1.26). Catalysed by o-succinylbenzoate---CoA ligase: IDM49_02700.
6) 2-Succinylbenzoyl-CoA <=> 1,4-Dihydroxy-2-naphthoyl-CoA. 2-Succinylbenzoyl-CoA <=> 1,4-Dihydroxy-2-naphthoyl-CoA + H2O (R07263, EC 4.1.3.36). Catalysed by naphthoate synthase: IDM49_02720.
7) 1,4-Dihydroxy-2-naphthoyl-CoA => 1,4-Dihydroxy-2-naphthoate. Reaction R07262. No gene is listed for this step.
8) 1,4-Dihydroxy-2-naphthoate + all-trans-Polyprenyl diphosphate => Demethylmenaquinol. all-trans-Polyprenyl diphosphate + 1,4-Dihydroxy-2-naphthoate <=> Demethylmenaquinol + Diphosphate + CO2 (R10757, EC 2.5.1.74). Catalysed by 1,4-dihydroxy-2-naphthoate polyprenyltransferase: IDM49_02695.
9) Demethylmenaquinol => Menaquinol. Demethylmenaquinol + S-Adenosyl-L-methionine <=> Menaquinol + S-Adenosyl-L-homocysteine (R09736, EC 2.1.1.163). Catalysed by demethylmenaquinone methyltransferase / 2-methoxy-6-polyprenyl-1,4-benzoquinol methylase: IDM49_02765.

Further reactions
* 2-Methoxy-6-all-trans-polyprenyl-1,4-benzoquinol => 5-Methoxy-2-methyl-3-(all-trans-polyprenyl)benzene-1,4-diol. S-Adenosyl-L-methionine + 2-Methoxy-6-all-trans-polyprenyl-1,4-benzoquinol <=> S-Adenosyl-L-homocysteine + 5-Methoxy-2-methyl-3-(all-trans-polyprenyl)benzene-1,4-diol (R09737, EC 2.1.1.201). Catalysed by demethylmenaquinone methyltransferase / 2-methoxy-6-polyprenyl-1,4-benzoquinol methylase: IDM49_02765.
* Phylloquinone => Phylloquinol. Phylloquinone + NADH + H+ <=> Phylloquinol + NAD+ (R03816, EC 1.6.5.2). Catalysed by NAD(P)H dehydrogenase (quinone): IDM49_10730.
* Menaquinone => Menaquinol. Menaquinone + H+ + NADH <=> Menaquinol + NAD+ (R02964, EC 1.6.5.2). Catalysed by NAD(P)H dehydrogenase (quinone): IDM49_10730.
* 2-Polyprenyl-6-methoxy-1,4-benzoquinone + S-Adenosyl-L-methionine <=> 2-Polyprenyl-3-methyl-6-methoxy-1,4-benzoquinone + S-Adenosyl-L-homocysteine (R08774). Catalysed by demethylmenaquinone methyltransferase / 2-methoxy-6-polyprenyl-1,4-benzoquinol methylase: IDM49_02765.
